Pathway: Other glycan degradation - Kordia antarctica
KEGG pathway kan00511
Organism: Kordia antarctica (Prokaryotes > Bacteria > Bacteroidota > Kordia)
Projected from a reference pathway through KEGG orthologs, so not all of it need apply to this organism.
Class: Metabolism > Glycan biosynthesis and metabolism

Genes:
  lacZ (IMCC3317_46710): Beta-galactosidase [K01190; EC 3.2.1.23]
  exo_I (IMCC3317_01160): Beta-hexosaminidase [K12373; EC 3.2.1.52]
  csxA (IMCC3317_01120): Exo-beta-D-glucosaminidase [K01192; EC 3.2.1.25]
  IMCC3317_01180: N(4)-(Beta-N-acetylglucosaminyl)-L-asparaginase [K01444; EC 3.5.1.26]
  IMCC3317_06670: hypothetical protein [K01201; EC 3.2.1.45]
